# Vesicle trafficking > Golgi-ER retrograde trafficking > vesicle tethering > COG tethering complex > component COG8

Organism: Oryza sativa Kitaake
Source: MapMan bin assignment (PLAZA 5.0)

Genes assigned to this bin (1):
- OsKitaake12g163800

Identifier: 22.2.3.1.8
Parent bin: Vesicle trafficking > Golgi-ER retrograde trafficking > vesicle tethering > COG tethering complex
